Organism: Bos indicus. Proteins placed by automatic annotation (unreviewed entries).

Member: cytochrome-c oxidase (EC 7.1.1.9). Genes: COX1 (E7BTI1)
  4 Fe(II)-[cytochrome c] + O2 + 8 H(+)(in) = 4 Fe(III)-[cytochrome c] + 2 H2O + 4 H(+)(out) [RHEA:11436]
Other members. Genes: COX8A (A0A6P5AVK4), LOC109561950 (A0A6P5C451), COX4I2 (A0A6P5CQ00), COX6C (A0A6P5CWS1), LOC109573429 (A0A6P5DF21), COX5A (A0A6P5DNC6), COX6A2 (A0A6P5E3K7)

Pathway: oxidative phosphorylation (energy metabolism) in Bos indicus.
